Na+-translocating Fd:NADH oxidoreductase in Sulfuricystis multivorans J5B

Genome GCF_003966565.1 (Betaproteobacteria); 6 of 6 orthologous groups present.

- RnfA, Na+-translocating ferredoxin:NAD+ oxidoreductase RNF, RnfA subunit (COG4657; EC 7.2.1.2): EL335_RS05440 (WP_126444846.1, 194 aa), EL335_RS12145 (WP_126447276.1, 192 aa)
  2 reduced [2Fe-2S]-[ferredoxin] + Na(+)(in) + NAD(+) + H(+) = 2 oxidized [2Fe-2S]-[ferredoxin] + Na(+)(out) + NADH
- RnfB, Na+-translocating ferredoxin:NAD+ oxidoreductase RNF, RnfB subunit (COG2878; EC 7.2.1.2): EL335_RS05435 (WP_126444844.1, 189 aa), EL335_RS12060 (WP_284155361.1, 102 aa), EL335_RS12115 (WP_126447268.1, 292 aa)
  2 reduced [2Fe-2S]-[ferredoxin] + Na(+)(in) + NAD(+) + H(+) = 2 oxidized [2Fe-2S]-[ferredoxin] + Na(+)(out) + NADH
- RnfC, Na+-translocating ferredoxin:NAD+ oxidoreductase  RNF, RnfC subunit (COG4656; EC 7.2.1.2): EL335_RS05430 (WP_126444842.1, 501 aa), EL335_RS12125 (WP_126447272.1, 457 aa)
  2 reduced [2Fe-2S]-[ferredoxin] + Na(+)(in) + NAD(+) + H(+) = 2 oxidized [2Fe-2S]-[ferredoxin] + Na(+)(out) + NADH
- RnfD, Na+-translocating ferredoxin:NAD+ oxidoreductase  RNF, RnfD subunit (COG4658; EC 7.2.1.2): EL335_RS05425 (WP_126444840.1, 338 aa), EL335_RS12130 (WP_284155363.1, 392 aa)
  2 reduced [2Fe-2S]-[ferredoxin] + Na(+)(in) + NAD(+) + H(+) = 2 oxidized [2Fe-2S]-[ferredoxin] + Na(+)(out) + NADH
- RnfE, Na+-translocating ferredoxin:NAD+ oxidoreductase  RNF, RnfE subunit (COG4660; EC 7.2.1.2): EL335_RS05415 (WP_126444836.1, 226 aa), EL335_RS12140 (WP_126447274.1, 214 aa)
  2 reduced [2Fe-2S]-[ferredoxin] + Na(+)(in) + NAD(+) + H(+) = 2 oxidized [2Fe-2S]-[ferredoxin] + Na(+)(out) + NADH
- RnfG, Na+-translocating ferredoxin:NAD+ oxidoreductase RNF, RnfG subunit (COG4659; EC 7.2.1.2): EL335_RS05420 (WP_126444838.1, 237 aa), EL335_RS12135 (WP_284155364.1, 235 aa)
  2 reduced [2Fe-2S]-[ferredoxin] + Na(+)(in) + NAD(+) + H(+) = 2 oxidized [2Fe-2S]-[ferredoxin] + Na(+)(out) + NADH
